DUMP biosynthesis in Hondaea fermentalgiana

Class: Pyrimidine metabolism. Proteins placed by automatic annotation (unreviewed entries).

Sub-pathway: dUMP from dCTP (dUTP route)
Step 2 of 2: dUTP diphosphatase (EC 3.6.1.23). Genes: FCC1311_083232 (A0A2R5GQR2)
  dUTP + H2O = dUMP + diphosphate + H(+) [RHEA:10248]
